# O-Antigen nucleotide sugar biosynthesis - Paraphotobacterium marinum
KEGG pathway pmai00541
Organism: Paraphotobacterium marinum (Prokaryotes > Bacteria > other Gammaproteobacteria > Paraphotobacterium)
The steps and any description are KEGG's general ones. This genome's genes are matched to them by orthology.
Class: Metabolism > Glycan biosynthesis and metabolism

[CMP-KDO biosynthesis, ribulose-5P => CMP-KDO (module M00063, complete in this genome)]
Step 1: D-Ribulose 5-phosphate <=> D-Arabinose 5-phosphate. D-Arabinose 5-phosphate <=> D-Ribulose 5-phosphate (R01530, EC 5.3.1.13). Catalysed by arabinose-5-phosphate isomerase: CF386_07720.
Step 2: D-Arabinose 5-phosphate => 3-Deoxy-D-manno-octulosonate 8-phosphate. 3-Deoxy-D-manno-octulosonate 8-phosphate + Orthophosphate <=> Phosphoenolpyruvate + D-Arabinose 5-phosphate + H2O (R03254, EC 2.5.1.55). Catalysed by 2-dehydro-3-deoxyphosphooctonate aldolase (KDO 8-P synthase): CF386_01010.
Step 3: 3-Deoxy-D-manno-octulosonate 8-phosphate => 3-Deoxy-D-manno-octulosonate. 3-Deoxy-D-manno-octulosonate 8-phosphate + H2O <=> 3-Deoxy-D-manno-octulosonate + Orthophosphate (R03350, EC 3.1.3.45). Catalysed by 3-deoxy-D-manno-octulosonate 8-phosphate phosphatase (KDO 8-P phosphatase): CF386_07710.
Step 4: 3-Deoxy-D-manno-octulosonate => CMP-3-deoxy-D-manno-octulosonate. CTP + 3-Deoxy-D-manno-octulosonate <=> Diphosphate + CMP-3-deoxy-D-manno-octulosonate (R03351, EC 2.7.7.38). Catalysed by 3-deoxy-manno-octulosonate cytidylyltransferase (CMP-KDO synthetase): kdsB (CF386_07715).

[UDP-L-FucNAc biosynthesis, UDP-GlcNAc => UDP-L-FucNAc (module M00923, complete in this genome)]
Step 1: UDP-N-acetyl-alpha-D-glucosamine => UDP-2-acetamido-2,6-dideoxy-beta-L-arabino-hexos-4-ulose. UDP-N-acetyl-alpha-D-glucosamine <=> UDP-2-acetamido-2,6-dideoxy-beta-L-arabino-hexos-4-ulose + H2O (R09697, EC 4.2.1.115). Catalysed by UDP-N-acetylglucosamine 4,6-dehydratase: CF386_03170.
Step 2: UDP-2-acetamido-2,6-dideoxy-beta-L-arabino-hexos-4-ulose <=> UDP-2-acetamido-2,6-dideoxy-beta-L-lyxo-4-hexulose (R12553, EC 1.1.1.367). Catalysed by UDP-2-acetamido-2,6-beta-L-arabino-hexul-4-ose reductase: CF386_03165.
Step 3: UDP-2-acetamido-2,6-dideoxy-beta-L-lyxo-4-hexulose => UDP-2-acetamido-2,6-dideoxy-beta-L-talose. UDP-2-acetamido-2,6-dideoxy-beta-L-lyxo-4-hexulose + NADPH + H+ <=> UDP-2-acetamido-2,6-dideoxy-beta-L-talose + NADP+ (R12552, EC 1.1.1.367). Catalysed by UDP-2-acetamido-2,6-beta-L-arabino-hexul-4-ose reductase: CF386_03165.
Step 4: UDP-2-acetamido-2,6-dideoxy-beta-L-talose <=> UDP-N-acetyl-beta-L-fucosamine (R10676, EC 5.1.3.28). Catalysed by UDP-N-acetyl-L-fucosamine synthase: CF386_03160.

[ADP-LDmanHep biosynthesis, sedoheptulose-7P => ADP-LDmanHep (module M00064, partly present)]
Step 1: Sedoheptulose 7-phosphate => D-glycero-beta-D-manno-Heptose 7-phosphate. Reaction R05645. No gene is listed for this step.
Step 2: D-glycero-beta-D-manno-Heptose 7-phosphate => D-glycero-beta-D-manno-Heptose 1,7-bisphosphate. ATP + D-glycero-beta-D-manno-Heptose 7-phosphate <=> ADP + D-glycero-beta-D-manno-Heptose 1,7-bisphosphate (R05646, EC 2.7.1.167). Catalysed by D-beta-D-heptose 7-phosphate kinase / D-beta-D-heptose 1-phosphate adenosyltransferase: CF386_04420.
Step 3: D-glycero-beta-D-manno-Heptose 1,7-bisphosphate => D-glycero-beta-D-manno-Heptose 1-phosphate. D-glycero-beta-D-manno-Heptose 1,7-bisphosphate + H2O <=> D-glycero-beta-D-manno-Heptose 1-phosphate + Orthophosphate (R05647, EC 3.1.3.82). Catalysed by D-glycero-D-manno-heptose 1,7-bisphosphate phosphatase: CF386_01315.
Step 4: D-glycero-beta-D-manno-Heptose 1-phosphate => ADP-D-glycero-beta-D-manno-heptose. ATP + D-glycero-beta-D-manno-Heptose 1-phosphate <=> Diphosphate + ADP-D-glycero-beta-D-manno-heptose (R05644, EC 2.7.7.70). Catalysed by D-beta-D-heptose 7-phosphate kinase / D-beta-D-heptose 1-phosphate adenosyltransferase: CF386_04420.
Step 5: ADP-D-glycero-beta-D-manno-heptose => ADP-L-glycero-beta-D-manno-heptose. Reaction R05176. No gene is listed for this step.

[UDP-GalNAcA biosynthesis, UDP-GlcNAc => UDP-GalNAcA (module M01036, partly present)]
Step 1: UDP-N-acetyl-alpha-D-glucosamine => UDP-N-acetyl-2-amino-2-deoxy-D-glucuronate. UDP-N-acetyl-alpha-D-glucosamine + 2 NAD+ + H2O <=> UDP-N-acetyl-2-amino-2-deoxy-D-glucuronate + 2 NADH + 2 H+ (R00421, EC 1.1.1.136). Catalysed by UDP-N-acetyl-D-glucosamine/UDP-N-acetyl-D-galactosamine dehydrogenase: CF386_02910.
Step 2: UDP-N-acetyl-2-amino-2-deoxy-D-glucuronate <=> UDP-N-acetyl-D-galactosaminuronic acid. Reaction R08706. No gene is listed for this step.
Step 3: From the substrate of step 1: UDP-N-acetyl-alpha-D-glucosamine => UDP-N-acetyl-D-galactosamine. Reaction R00418. No gene is listed for this step.
Step 4: UDP-N-acetyl-D-galactosamine => UDP-N-acetyl-D-galactosaminuronic acid. UDP-N-acetyl-D-galactosamine + 2 NAD+ + H2O <=> UDP-N-acetyl-D-galactosaminuronic acid + 2 NADH + 2 H+ (R06894, EC 1.1.1.-). Catalysed by UDP-N-acetyl-D-glucosamine/UDP-N-acetyl-D-galactosamine dehydrogenase: CF386_02910.

[CMP-Leg5Ac7Ac biosynthesis, UDP-BacNAc4NAc => CMP-Leg5Ac7Ac (module M01011, partly present)]
Step 1: UDP-N,N'-diacetylbacillosamine => 2,4-Diacetamido-2,4,6-trideoxy-D-mannopyranose. Reaction R10187. No gene is listed for this step.
Step 2: 2,4-Diacetamido-2,4,6-trideoxy-D-mannopyranose => N,N'-Diacetyllegionaminate. 2,4-Diacetamido-2,4,6-trideoxy-D-mannopyranose + Phosphoenolpyruvate + H2O <=> N,N'-Diacetyllegionaminate + Orthophosphate (R10304, EC 2.5.1.101). Catalysed by N,N'-diacetyllegionaminate synthase: neuB (CF386_03205).
Step 3: N,N'-Diacetyllegionaminate => CMP-N,N'-diacetyllegionaminate. CTP + N,N'-Diacetyllegionaminate <=> CMP-N,N'-diacetyllegionaminate + Diphosphate (R10182, EC 2.7.7.82). Catalysed by CMP-N,N'-diacetyllegionaminic acid synthase: CF386_03190.

[Further reactions]
UDP-glucose => UDP-glucuronate. UDP-glucose + H2O + 2 NAD+ <=> UDP-glucuronate + 2 NADH + 2 H+ (R00286, EC 1.1.1.22). Catalysed by UDPglucose 6-dehydrogenase: CF386_03230.
UDP-L-Ara4FN => Undecaprenyl phosphate alpha-L-Ara4FN. UDP-L-Ara4FN + di-trans,poly-cis-Undecaprenyl phosphate <=> Undecaprenyl phosphate alpha-L-Ara4FN + UDP (R07661, EC 2.4.2.53). Catalysed by undecaprenyl-phosphate 4-deoxy-4-formamido-L-arabinose transferase: CF386_10915, CF386_11325.
D-glycero-alpha-D-manno-Heptose 1,7-bisphosphate => D-glycero-alpha-D-manno-Heptose 1-phosphate. D-glycero-alpha-D-manno-Heptose 1,7-bisphosphate + H2O <=> D-glycero-alpha-D-manno-Heptose 1-phosphate + Orthophosphate (R09771, EC 3.1.3.83). Catalysed by D-glycero-D-manno-heptose 1,7-bisphosphate phosphatase: CF386_01315.
D-Glucose 1-phosphate <=> UDP-glucose. UTP + D-Glucose 1-phosphate <=> Diphosphate + UDP-glucose (R00289, EC 2.7.7.9). Catalysed by UTP--glucose-1-phosphate uridylyltransferase: galU (CF386_00860).
N-Acetyl-alpha-D-glucosamine 1-phosphate => UDP-N-acetyl-alpha-D-glucosamine. UTP + N-Acetyl-alpha-D-glucosamine 1-phosphate <=> Diphosphate + UDP-N-acetyl-alpha-D-glucosamine (R00416, EC 2.7.7.23). Catalysed by bifunctional UDP-N-acetylglucosamine pyrophosphorylase / glucosamine-1-phosphate N-acetyltransferase: glmU (CF386_03255).

[Modules complete in this genome]
CMP-KDO biosynthesis, ribulose-5P => CMP-KDO (M00063)
UDP-L-FucNAc biosynthesis, UDP-GlcNAc => UDP-L-FucNAc (M00923)
